Amino acids and related molecules in Campylobacter corcagiensis CIT 045
Subsystem of EMBL GEMs Campylobacter corcagiensis CIT 045, a genome-scale metabolic model of Campylobacter corcagiensis CIT 045. It holds 11 reactions and 8 genes.
The model file names no subsystems; reactions are grouped by the subsystem or pathway that their identifiers have in BiGG, VMH, KEGG or MetaCyc, so a group may be only a fragment of its pathway.

- (R)-2,3-Dihydroxy-3-methylpentanoate → H2O + R 2 Oxo 3 methylpentanoate in the cytosol. Dihydroxy acid dehydratase  2 3 dihydroxy 3 methylpentanoate, encoded by WP_025802131.1.
- H2O + L-Isoleucine + NAD+ ⇌ H+ + NADH + Ammonium + R 2 Oxo 3 methylpentanoate in the cytosol. Isoleucine dehydrogenase (EC 1.4.1.20, 1.4.1.9), no gene assigned.
- L-Glutamine + 5-[(5-phospho-1-deoxyribulos-1-ylamino)methylideneamino]-1-(5-phosphoribosyl)imidazole-4-carboxamide → 5-Amino-1-(5-Phospho-D-ribosyl)imidazole-4-carboxamide + D-erythro-1-(Imidazol-4-yl)glycerol 3-phosphate + L-Glutamate + 2 H+ in the cytosol. Imidazole glycerol 3 phosphate synthase (EC 2.4.2.-, 4.1.3.-, 4.3.2.), encoded by WP_025802231.1.
- D-erythro-1-(Imidazol-4-yl)glycerol 3-phosphate + H+ → H2O + 3-(Imidazol-4-yl)-2-oxopropyl phosphate in the cytosol. Imidazoleglycerol phosphate dehydratase (EC 4.2.1.19), encoded by WP_025802924.1.
- L-Glutamate + 3-(Imidazol-4-yl)-2-oxopropyl phosphate → 2-Oxoglutarate + H+ + L-Histidinol phosphate in the cytosol. Histidinol phosphate transaminase (EC 2.6.1.9), encoded by WP_025802557.1.
- N2-Acetyl-L-ornithine + L-Glutamate ⇌ N-Acetyl-L-glutamate + L Ornithine in the cytosol. Ornithine transacetylase (EC 2.3.1.35), no gene assigned.
- Carbamoyl phosphate + L Ornithine ⇌ L-Citrulline + H+ + Phosphate in the cytosol. Ornithine carbamoyltransferase (EC 2.1.3.3), encoded by WP_025803110.1.
- H+ + H2O + 1-(5-Phosphoribosyl)-AMP → 1-(5-Phosphoribosyl)-5-[(5-phosphoribosylamino)methylideneamino]imidazole-4-carboxamide in the cytosol. Phosphoribosyl AMP cyclohydrolase (EC 3.5.4.19), encoded by WP_025802460.1.
- H2O + D-O-Phosphoserine → Phosphate + D-Serine in the cytosol. PSP D (EC 3.1.3.3), encoded by WP_025802544.1.
- Reduced thioredoxin + L methionine R oxide → H2O + L-Methionine + Oxidized thioredoxin in the cytosol. L methionine R oxide reductase  trdrd, encoded by WP_025802074.1.
- Hydrogen peroxide + L-Methionine → H2O + L methionine R oxide in the cytosol. L methionine R oxide  H2O2, encoded by WP_025802074.1.